Selenocompound metabolism - Salmonella bongori NCTC 12419
KEGG pathway sbg00450
Organism: Salmonella bongori NCTC 12419 (Prokaryotes > Bacteria > Enterobacteria > Salmonella)
Derived from the reference map by orthology, which does not show that the pathway is active here.
Class: Metabolism > Metabolism of other amino acids

Reactions:
* L-Selenocysteine => L-Alanine + Hydrogen selenide. L-Selenocysteine + Reduced acceptor <=> Hydrogen selenide + L-Alanine + Acceptor (R03599, EC 4.4.1.16). Catalysed by cysteine desulfurase / selenocysteine lyase: SBG_1213.
* Hydrogen selenide => Selenophosphoric acid. ATP + Hydrogen selenide + H2O <=> AMP + Selenophosphoric acid + Orthophosphate (R03595, EC 2.7.9.3). Catalysed by selenide, water dikinase: selD (SBG_1150).
* L-Seryl-tRNA(Sec) + Selenophosphoric acid => L-Selenocysteinyl-tRNA(Sec). L-Seryl-tRNA(Sec) + Selenophosphoric acid <=> L-Selenocysteinyl-tRNA(Sec) + Orthophosphate (R08219, EC 2.9.1.1). Catalysed by L-seryl-tRNA(Ser) seleniumtransferase: selA (SBG_3266), SBG_3870.
* Selenate => Adenylyl selenate. ATP + Selenate <=> Diphosphate + Adenylyl selenate (R04929, EC 2.7.7.4). Catalysed by sulfate adenylyltransferase subunit 1: cysN (SBG_2548); sulfate adenylyltransferase subunit 2: cysD (SBG_2549).
* L-Selenocysteine => L-Selenocystathionine. O-Phosphorylhomoserine + L-Selenocysteine <=> L-Selenocystathionine + Orthophosphate (R04944, EC 2.5.1.48). Catalysed by cystathionine gamma-synthase: metB (SBG_3599).
* L-Selenocystathionine => Selenohomocysteine. L-Selenocystathionine + H2O <=> Selenohomocysteine + Ammonia + Pyruvate (R04941, EC 4.4.1.13). Catalysed by cysteine-S-conjugate beta-lyase: metC (SBG_2758); cysteine-S-conjugate beta-lyase: malY (SBG_1290).
* Selenohomocysteine => L-Selenomethionine. Selenohomocysteine + 5-Methyltetrahydropteroyltri-L-glutamate <=> L-Selenomethionine + Tetrahydropteroyltri-L-glutamate (R09365, EC 2.1.1.13, 2.1.1.14). Catalysed by 5-methyltetrahydrofolate--homocysteine methyltransferase: metH (SBG_3657); 5-methyltetrahydropteroyltriglutamate--homocysteine methyltransferase: metE (SBG_3499).
* L-Selenomethionine => Selenomethionyl-tRNA(Met). ATP + L-Selenomethionine + tRNA(Met) <=> AMP + Diphosphate + Selenomethionyl-tRNA(Met) (R04773, EC 6.1.1.10). Catalysed by methionyl-tRNA synthetase: metG (SBG_1968).
* L-Selenocysteine => L-Selenocystathionine. O-Succinyl-L-homoserine + L-Selenocysteine <=> L-Selenocystathionine + Succinate (R04946, EC 2.5.1.48). Catalysed by cystathionine gamma-synthase: metB.
* Selenate => Selenite. Selenite + H2O + Ferricytochrome c <=> Selenate + Ferrocytochrome c (R07229, EC 1.97.1.9). Catalysed by Tat-targeted selenate reductase subunit YnfE: dmsA1 (SBG_1326); Tat-targeted selenate reductase subunit YnfF: dmsA2 (SBG_1325).
* Selenite => Hydrogen selenide. Hydrogen selenide + 3 NADP+ + 3 H2O <=> Selenite + 3 NADPH + 5 H+ (R03596, EC 1.8.1.9). Catalysed by thioredoxin reductase (NADPH): trxB (SBG_0814).
* Methylselenic acid => Methaneselenol. 2 NADPH + 2 H+ + Methylselenic acid <=> 2 NADP+ + 2 H2O + Methaneselenol (R09372, EC 1.8.1.9). Catalysed by thioredoxin reductase (NADPH): trxB.

Compounds on the reference map, across all species:
Protein; L-Alanine; Hydrogen selenide; Dimethyl selenide; Selenophosphoric acid; L-Selenomethionine; Selenomethionyl-tRNA(Met); Selenite; Adenylyl selenate; L-Selenocysteine; Se-Methyl-L-selenocysteine; Se-Methylselenomethionine; gamma-Glutamyl-Se-methylselenocysteine; Selenate; Selenohomocysteine; L-Selenocystathionine; Methaneselenol; L-Seryl-tRNA(Sec); L-Selenocysteinyl-tRNA(Sec); O-Phosphoseryl-tRNA(Sec); Selenodiglutathione; Glutathioselenol; Trimethylselenonium; 1-Methylseleno-N-acetyl-D-galactosamine; Methylselenic acid; Methylselenopyruvate; Methylselenocysteine Se-oxide
